Mycolic acid biosynthesis in Phycicoccus endophyticus

Class: Lipid metabolism. Proteins placed by automatic annotation (unreviewed entries).

Member: enoyl-[acyl-carrier-protein] reductase (NADH) (EC 1.3.1.9). Genes: fabI (H9L10_05680, A0A7G9R4F7)
  a 2,3-saturated acyl-[ACP] + NAD(+) = a (2E)-enoyl-[ACP] + NADH + H(+) [RHEA:10240]
